purine nucleobases degradation II (anaerobic) in Candidatus Gallimonas intestinigallinarum
Subsystem of SRR22360831_bin.6 (ParkinsonLab/Chicken_microbiome), a genome-scale metabolic model of Candidatus Gallimonas intestinigallinarum. It holds 6 reactions and 4 genes.

1. acetyl-CoA:phosphate acetyltransferase, EC 2.3.1.8
   Acetyl-CoA + Phosphate <-> CoA + Acetylphosphate  (cytosol)
   Genes: k141_65244_3004_2018

2. ATP:acetate phosphotransferase, EC 2.7.2.1
   ATP + Acetate <-> ADP + Acetylphosphate  (cytosol)
   Genes: k141_65244_1991_801

3. 5,10-methylenetetrahydrofolate:NADP+ oxidoreductase, EC 1.5.1.5
   NADP + 5-10-Methylenetetrahydrofolate <-> NADPH + 5-10-Methenyltetrahydrofolate  (cytosol)
   Genes: k141_60068_10189_9359

4. 5,10-Methenyltetrahydrofolate 5-hydrolase(decyclizing), EC 3.5.4.9
   H2O + 5-10-Methenyltetrahydrofolate <-> H+ + 10-Formyltetrahydrofolate  (cytosol)
   Genes: k141_60068_10189_9359

5. 5,10-Methylenetetrahydrofolate:glycine hydroxymethyltransferase, EC 2.1.2.1
   H2O + Glycine + 5-10-Methylenetetrahydrofolate <-> L-Serine + Tetrahydrofolate  (cytosol)
   Genes: k141_86781_1043_3

6. 5,10-methylenetetrahydromethanopterin:glycine hydroxymethyltransferase, EC 2.1.2.1
   L-Serine + H4MPT -> H2O + Glycine + 5,10-Methylenetetrahydromethanopterin  (cytosol)
   Genes: k141_86781_1043_3 Closed in the default model.

Genes: k141_65244_3004_2018, k141_65244_1991_801, k141_86781_1043_3, k141_60068_10189_9359